Quorum sensing - Vibrio mimicus
KEGG pathway vmi02024
Organism: Vibrio mimicus (Prokaryotes > Bacteria > other Gammaproteobacteria > Vibrio)
Derived from the reference map by orthology, which does not show that the pathway is active here.
Class: Cellular Processes > Cellular community - prokaryotes

Interactions and regulation (reference wiring, genes placed by orthology):
AL543_11925 [luxS] is linked to the complex of AL543_03400 [luxQ] + AL543_03395 [luxP] via AI-2.
The complex of AL543_03400 [luxQ] + AL543_03395 [luxP] activates AL543_14230 [luxU] by phosphorylation.
AL543_14230 [luxU] activates AL543_14225 [luxO] by phosphorylation.
AL543_04675 [cqsA] is linked to AL543_04680 [cqsS] via CAI-1.
AL543_04680 [cqsS] activates AL543_14230 [luxU] by phosphorylation.
AL543_08090 [aphA] represses expression of AL543_12050 [hapR].
AL543_01260 [qseC] activates AL543_01265 [qseB] by phosphorylation.
AL543_01265 [qseB] represses expression of AL543_03740 [fusK] and AL543_03745 [fusR].
AL543_11925 [luxS] is linked to R-THMF (relation type not given).
AL543_03740 [fusK] activates AL543_03745 [fusR] by phosphorylation.
AL543_07930 [crp] induces expression of AL543_10980 [zur].

Genes:
AL543_11925: S-ribosylhomocysteine lyase [K07173; EC 4.4.1.21]
AL543_03395: ABC transporter substrate-binding protein [K10910]
AL543_03400: ATPase [K10909; EC 2.7.13.3, 3.1.3.-]
AL543_04675: CAI-1 autoinducer synthase [K10915; EC 2.3.-.-]
AL543_04680: hybrid sensor histidine kinase/response regulator [K10916; EC 2.7.13.3, 3.1.3.-]
AL543_14230: Hpt domain-containing protein [K10911]
AL543_14225: sigma-54-dependent Fis family transcriptional regulator [K10912]
AL543_10840: RNA-binding protein Hfq [K03666]
AL543_12050: TetR/AcrR family transcriptional regulator [K10913]
AL543_08090: PadR family transcriptional regulator [K10917]
AL543_15185: anthranilate synthase component 1 [K01657; EC 4.1.3.27]
AL543_15180: type 1 glutamine amidotransferase [K01658; EC 4.1.3.27]
AL543_00070: peptidase M23 [K08642; EC 3.4.24.-]
AL543_00865: 3-deoxy-7-phosphoheptulonate synthase [K01626; EC 2.5.1.54]
AL543_12600: 3-deoxy-7-phosphoheptulonate synthase [K01626; EC 2.5.1.54]
AL543_16805: 3-deoxy-7-phosphoheptulonate synthase [K01626; EC 2.5.1.54]
AL543_04925: PhzF family phenazine biosynthesis protein [K06998; EC 5.3.3.17]
AL543_01260: two-component sensor histidine kinase [K07645; EC 2.7.13.3]
AL543_01265: two-component system response regulator BasR [K07666]
AL543_03740: signal transduction histidine-protein kinase/phosphatase UhpB [K20263; EC 2.7.13.3]
AL543_03745: DNA-binding response regulator [K20264]
trbJ (AL543_13095): P-type conjugative transfer protein TrbJ [K20266]
trbL (AL543_13105): P-type conjugative transfer protein TrbL [K07344]
AL543_19005: ABC transporter substrate-binding protein [K02055]
AL543_18990: ABC transporter permease [K02053]
AL543_18995: ABC transporter permease [K02054]
AL543_18985: ABC transporter ATP-binding protein [K02052]
AL543_06505: AMP-dependent synthetase [K01897; EC 6.2.1.3]
AL543_07235: long-chain fatty acid--CoA ligase [K01897; EC 6.2.1.3]
AL543_19190: long-chain-fatty-acid--CoA ligase FadD [K01897; EC 6.2.1.3]
AL543_07930: cAMP-activated global transcriptional regulator CRP [K10914]
AL543_10980: transcriptional regulator Zur [K09823]
AL543_15670: GTP cyclohydrolase II RibA [K01497; EC 3.5.4.25]
AL543_06190: bifunctional diaminohydroxyphosphoribosylaminopyrimidine deaminase/5-amino-6-(5-phosphoribosylamino)uracil reductase RibD [K11752; EC 3.5.4.26, 1.1.1.193]
AL543_14765: oligopeptide ABC transporter substrate-binding protein OppA [K15580]
AL543_14770: oligopeptide ABC transporter permease OppB [K15581]
AL543_14775: oligopeptide ABC transporter permease OppC [K15582]
AL543_00785: ABC transporter ATP-binding protein [K10823]
oppD (AL543_14780): oligopeptide ABC transporter ATP-binding protein OppD [K15583]
AL543_14785: oligopeptide ABC transporter ATP-binding protein OppF [K10823]
AL543_01230: ABC transporter substrate-binding protein [K02035]
AL543_05730: peptide ABC transporter substrate-binding protein [K02035]
AL543_09925: nickel/dipeptide/oligopeptide ABC transporter substrate-binding protein [K02035]
AL543_12210: peptide ABC transporter substrate-binding protein [K02035]
AL543_01235: ABC transporter permease [K02033]
AL543_05725: ABC transporter permease [K02033]
AL543_09930: ABC transporter permease [K02033]
AL543_12205: ABC transporter permease [K02033]
AL543_01240: ABC transporter permease [K02034]
AL543_05720: ABC transporter permease [K02034]
AL543_09935: ABC transporter permease [K02034]
AL543_12200: ABC transporter permease [K02034]
AL543_01245: ABC transporter ATP-binding protein [K02031]
AL543_05715: ABC transporter ATP-binding protein [K02031]
AL543_09920: ABC transporter ATP-binding protein [K02031]
AL543_12195: sugar ABC transporter ATP-binding protein [K02031]
AL543_18705: ABC transporter ATP-binding protein [K02031]
AL543_12190: ABC transporter ATP-binding protein [K02032]
AL543_18700: ABC transporter ATP-binding protein [K02032]
AL543_09540: membrane protein insertase YidC [K03217]
AL543_08685: alkaline serine protease [K14645; EC 3.4.21.-]
AL543_10675: preprotein translocase subunit SecE [K03073]
AL543_12315: preprotein translocase subunit SecG [K03075]
AL543_07745: preprotein translocase subunit SecY [K03076]
AL543_12925: preprotein translocase subunit YajC [K03210]
AL543_06755: preprotein translocase subunit SecA [K03070; EC 7.4.2.8]
AL543_08805: signal recognition particle-docking protein FtsY [K03110]
AL543_08105: protein-export chaperone SecB [K03071]
AL543_11940: signal recognition particle protein [K03106; EC 3.6.5.4]
